MapMan bin: Protein biosynthesis > ribosome biogenesis > rRNA biosynthesis > ITS1 rRNA removal > pre-rRNA cleavage factor (SLX9/SAHY)
Species: Arabidopsis thaliana
Database: MapMan bin assignment (MapMan store resource 532)
Identifier: 17.1.1.8.2
Parent bin: Protein biosynthesis > ribosome biogenesis > rRNA biosynthesis > ITS1 rRNA removal

Genes assigned to this bin (1):
- AT2G01640 (ribosome biogenesis protein)
